Peptidoglycan biosynthesis - Shinella sp. HZN7
KEGG pathway shz00550
Organism: Shinella sp. HZN7 (Prokaryotes > Bacteria > Alphaproteobacteria > Shinella)
Derived from the reference map by orthology, which does not show that the pathway is active here.
Class: Metabolism > Glycan biosynthesis and metabolism

Peptidoglycan is a macromolecule made of long aminosugar strands cross-linked by short peptides. It forms the cell wall in bacteria surrounding the cytoplasmic membrane. The glycan strands are typically comprised of repeating N-acetylglucosamine (GlcNAc) and N-acetylmuramic acid (MurNAc) disaccharides. Each MurNAc is linked to a peptide of three to five amino acid residues. Disaccharide subunits are first assembled on the cytoplasmic side of the bacterial membrane on a polyisoprenoid anchor (lipid I and II). Polymerization of disaccharide subunits by transglycosylases and cross-linking of glycan strands by transpeptidases occur on the other side of the membrane. Bacterial cell wall biosynthesis inhibitors form a major class of antibiotics.

## Reactions
  UDP-N-acetyl-alpha-D-glucosamine => UDP-N-acetyl-3-(1-carboxyvinyl)-D-glucosamine. Phosphoenolpyruvate + UDP-N-acetyl-alpha-D-glucosamine <=> UDP-N-acetyl-3-(1-carboxyvinyl)-D-glucosamine + Orthophosphate (R00660, EC 2.5.1.7). Catalysed by UDP-N-acetylglucosamine 1-carboxyvinyltransferase: shn_01040.
  UDP-N-acetyl-3-(1-carboxyvinyl)-D-glucosamine => UDP-N-acetylmuramate. UDP-N-acetylmuramate + NAD+ <=> UDP-N-acetyl-3-(1-carboxyvinyl)-D-glucosamine + NADH + H+ (R03191, EC 1.3.1.98). Catalysed by UDP-N-acetylmuramate dehydrogenase: shn_11730.
  UDP-N-acetylmuramate => UDP-N-acetylmuramoyl-L-alanine. ATP + UDP-N-acetylmuramate + L-Alanine <=> ADP + Orthophosphate + UDP-N-acetylmuramoyl-L-alanine (R03193, EC 6.3.2.8). Catalysed by UDP-N-acetylmuramate--alanine ligase: shn_11735.
  UDP-N-acetylmuramoyl-L-alanine => UDP-N-acetylmuramoyl-L-alanyl-D-glutamate. ATP + UDP-N-acetylmuramoyl-L-alanine + D-Glutamate <=> ADP + Orthophosphate + UDP-N-acetylmuramoyl-L-alanyl-D-glutamate (R02783, EC 6.3.2.9). Catalysed by UDP-N-acetylmuramoylalanine--D-glutamate ligase: murD (shn_11750).
  UDP-N-acetylmuramoyl-L-alanyl-gamma-D-glutamyl-L-lysine + D-Alanyl-D-alanine => UDPMurNAc(oyl-L-Ala-D-gamma-Glu-L-Lys-D-Ala-D-Ala). ATP + UDP-N-acetylmuramoyl-L-alanyl-gamma-D-glutamyl-L-lysine + D-Alanyl-D-alanine <=> ADP + Orthophosphate + UDPMurNAc(oyl-L-Ala-D-gamma-Glu-L-Lys-D-Ala-D-Ala) (R04573, EC 6.3.2.10). Catalysed by UDP-N-acetylmuramoyl-tripeptide--D-alanyl-D-alanine ligase: shn_11760.
  UDPMurNAc(oyl-L-Ala-D-gamma-Glu-L-Lys-D-Ala-D-Ala) + di-trans,poly-cis-Undecaprenyl phosphate => MurAc(oyl-L-Ala-D-gamma-Glu-L-Lys-D-Ala-D-Ala)-diphospho-undecaprenol. UDPMurNAc(oyl-L-Ala-D-gamma-Glu-L-Lys-D-Ala-D-Ala) + di-trans,poly-cis-Undecaprenyl phosphate <=> UMP + MurAc(oyl-L-Ala-D-gamma-Glu-L-Lys-D-Ala-D-Ala)-diphospho-undecaprenol (R05629, EC 2.7.8.13). Catalysed by phospho-N-acetylmuramoyl-pentapeptide-transferase: shn_11755.
  MurAc(oyl-L-Ala-D-gamma-Glu-L-Lys-D-Ala-D-Ala)-diphospho-undecaprenol => Undecaprenyl-diphospho-N-acetylmuramoyl-(N-acetylglucosamine)-L-alanyl-gamma-D-glutamyl-L-lysyl-D-alanyl-D-alanine. MurAc(oyl-L-Ala-D-gamma-Glu-L-Lys-D-Ala-D-Ala)-diphospho-undecaprenol + UDP-N-acetyl-alpha-D-glucosamine <=> Undecaprenyl-diphospho-N-acetylmuramoyl-(N-acetylglucosamine)-L-alanyl-gamma-D-glutamyl-L-lysyl-D-alanyl-D-alanine + UDP (R05662, EC 2.4.1.227). Catalysed by UDP-N-acetylglucosamine--N-acetylmuramyl-(pentapeptide) pyrophosphoryl-undecaprenol N-acetylglucosamine transferase: shn_11740.
  UDP-N-acetylmuramoyl-L-alanyl-D-glutamate => UDP-N-acetylmuramoyl-L-alanyl-gamma-D-glutamyl-meso-2,6-diaminopimelate. ATP + UDP-N-acetylmuramoyl-L-alanyl-D-glutamate + meso-2,6-Diaminoheptanedioate <=> ADP + Orthophosphate + UDP-N-acetylmuramoyl-L-alanyl-gamma-D-glutamyl-meso-2,6-diaminopimelate (R02788, EC 6.3.2.13). Catalysed by UDP-N-acetylmuramoyl-L-alanyl-D-glutamate--2,6-diaminopimelate ligase: shn_11765.
  UDP-N-acetylmuramoyl-L-alanyl-gamma-D-glutamyl-meso-2,6-diaminopimelate + D-Alanyl-D-alanine => UDP-N-acetylmuramoyl-L-alanyl-D-glutamyl-6-carboxy-L-lysyl-D-alanyl-D-alanine. ATP + UDP-N-acetylmuramoyl-L-alanyl-gamma-D-glutamyl-meso-2,6-diaminopimelate + D-Alanyl-D-alanine <=> ADP + Orthophosphate + UDP-N-acetylmuramoyl-L-alanyl-D-glutamyl-6-carboxy-L-lysyl-D-alanyl-D-alanine (R04617, EC 6.3.2.10). Catalysed by UDP-N-acetylmuramoyl-tripeptide--D-alanyl-D-alanine ligase: shn_11760.
  UDP-N-acetylmuramoyl-L-alanyl-D-glutamyl-6-carboxy-L-lysyl-D-alanyl-D-alanine + di-trans,poly-cis-Undecaprenyl phosphate => Undecaprenyl-diphospho-N-acetylmuramoyl-L-alanyl-D-glutamyl-meso-2,6-diaminopimeloyl-D-alanyl-D-alanine. UDP-N-acetylmuramoyl-L-alanyl-D-glutamyl-6-carboxy-L-lysyl-D-alanyl-D-alanine + di-trans,poly-cis-Undecaprenyl phosphate <=> UMP + Undecaprenyl-diphospho-N-acetylmuramoyl-L-alanyl-D-glutamyl-meso-2,6-diaminopimeloyl-D-alanyl-D-alanine (R05630, EC 2.7.8.13). Catalysed by phospho-N-acetylmuramoyl-pentapeptide-transferase: shn_11755.
  Undecaprenyl-diphospho-N-acetylmuramoyl-L-alanyl-D-glutamyl-meso-2,6-diaminopimeloyl-D-alanyl-D-alanine => Undecaprenyl-diphospho-N-acetylmuramoyl-(N-acetylglucosamine)-L-alanyl-D-glutamyl-meso-2,6-diaminopimeloyl-D-alanyl-D-alanine. Undecaprenyl-diphospho-N-acetylmuramoyl-L-alanyl-D-glutamyl-meso-2,6-diaminopimeloyl-D-alanyl-D-alanine + UDP-N-acetyl-alpha-D-glucosamine <=> Undecaprenyl-diphospho-N-acetylmuramoyl-(N-acetylglucosamine)-L-alanyl-D-glutamyl-meso-2,6-diaminopimeloyl-D-alanyl-D-alanine + UDP (R05032, EC 2.4.1.227). Catalysed by UDP-N-acetylglucosamine--N-acetylmuramyl-(pentapeptide) pyrophosphoryl-undecaprenol N-acetylglucosamine transferase: shn_11740.
  UDP-N-acetyl-3-(1-carboxyvinyl)-D-glucosamine => UDP-N-acetylmuramate. UDP-N-acetylmuramate + NADP+ <=> UDP-N-acetyl-3-(1-carboxyvinyl)-D-glucosamine + NADPH + H+ (R03192, EC 1.3.1.98). Catalysed by UDP-N-acetylmuramate dehydrogenase: shn_11730.
  D-Alanine <=> D-Alanyl-D-alanine. ATP + 2 D-Alanine <=> ADP + Orthophosphate + D-Alanyl-D-alanine (R01150, EC 6.3.2.4). Catalysed by D-alanine-D-alanine ligase: shn_11445.
  trans,trans-Farnesyl diphosphate => di-trans,poly-cis-Undecaprenyl diphosphate. trans,trans-Farnesyl diphosphate + 8 Isopentenyl diphosphate <=> di-trans,poly-cis-Undecaprenyl diphosphate + 8 Diphosphate (R06447, EC 2.5.1.31). Catalysed by undecaprenyl diphosphate synthase: shn_09360.
  di-trans,poly-cis-Undecaprenyl diphosphate => di-trans,poly-cis-Undecaprenyl phosphate. di-trans,poly-cis-Undecaprenyl diphosphate + H2O <=> di-trans,poly-cis-Undecaprenyl phosphate + Orthophosphate (R05627, EC 3.6.1.27). Catalysed by undecaprenyl-diphosphatase: shn_22205.

## Other genes on the map
  shn_01115: penicillin-binding protein 1C [K05367; EC 2.4.99.28]
  shn_05440: penicillin-binding protein [K05366; EC 2.4.99.28, 3.4.16.4]
  shn_07345: penicillin-binding protein [K05366; EC 2.4.99.28, 3.4.16.4]
  shn_08885: D-alanyl-D-alanine carboxypeptidase [K07258; EC 3.4.16.4]
  shn_08905: D-alanyl-D-alanine carboxypeptidase [K07258; EC 3.4.16.4]
  shn_11745: cell division protein FtsW [K03588; EC 2.4.99.28]
  shn_11770: cell division protein [K03587; EC 3.4.16.4]
  shn_19330: monofunctional biosynthetic peptidoglycan transglycosylase [K03814; EC 2.4.99.28]
  shn_20760: penicillin-binding protein [K05366; EC 2.4.99.28, 3.4.16.4]
  shn_28420: cell division protein [K03587; EC 3.4.16.4]

## Compounds on the reference map, across all species
UDP-N-acetyl-alpha-D-glucosamine; D-Alanine; trans,trans-Farnesyl diphosphate; UDP-N-acetylmuramoyl-L-alanyl-D-glutamate; D-Alanyl-D-alanine; UDP-N-acetylmuramate; UDP-N-acetylmuramoyl-L-alanine; di-trans,poly-cis-Undecaprenyl diphosphate; UDP-N-acetyl-3-(1-carboxyvinyl)-D-glucosamine; UDPMurNAc(oyl-L-Ala-D-gamma-Glu-L-Lys-D-Ala-D-Ala); MurAc(oyl-L-Ala-D-gamma-Glu-L-Lys-D-Ala-D-Ala)-diphospho-undecaprenol; UDP-N-acetylmuramoyl-L-alanyl-gamma-D-glutamyl-meso-2,6-diaminopimelate; UDP-N-acetylmuramoyl-L-alanyl-D-glutamyl-6-carboxy-L-lysyl-D-alanyl-D-alanine; UDP-N-acetylmuramoyl-L-alanyl-gamma-D-glutamyl-L-lysine; Undecaprenyl-diphospho-N-acetylmuramoyl-(N-acetylglucosamine)-L-alanyl-gamma-D-glutamyl-L-lysyl-D-alanyl-D-alanine; Undecaprenyl-diphospho-N-acetylmuramoyl-(N-acetylglucosamine)-L-alanyl-D-isoglutaminyl-L-lysyl-D-alanyl-D-alanine; Undecaprenyl-diphospho-N-acetylmuramoyl-(N-acetylglucosamine)-L-alanyl-D-isoglutaminyl-L-lysyl-(glycyl)5-D-alanyl-D-alanine; Crosslinked peptidoglycan; Undecaprenyl-diphospho-N-acetylmuramoyl-L-alanyl-D-glutamyl-meso-2,6-diaminopimeloyl-D-alanyl-D-alanine; Undecaprenyl-diphospho-N-acetylmuramoyl-(N-acetylglucosamine)-L-alanyl-D-glutamyl-meso-2,6-diaminopimeloyl-D-alanyl-D-alanine; Undecaprenyl-diphospho-N-acetylmuramoyl-(N-acetylglucosamine)-L-alanyl-D-isoglutaminyl-L-lysyl-(glycyl)-D-alanyl-D-alanine; Undecaprenyl-diphospho-N-acetylmuramoyl-(N-acetylglucosamine)-L-alanyl-D-isoglutaminyl-L-lysyl-(glycyl)3-D-alanyl-D-alanine; Undecaprenyl-diphospho-N-acetylmuramoyl-(N-acetylglucosamine)-L-alanyl-gamma-D-glutamyl-L-lysyl-(L-alanyl-L-alanyl)-D-alanyl-D-alanine; Undecaprenyl-diphospho-N-acetylmuramoyl-(N-acetylglucosamine)-L-alanyl-gamma-D-glutamyl-L-lysyl-(L-alanyl)-D-alanyl-D-alanine; di-trans,poly-cis-Undecaprenyl phosphate; di-trans,poly-cis-Undecaprenol; UDP-N-acetyl-alpha-D-muramoyl-L-alanyl-L-glutamate

## Related pathways
  D-Amino acid metabolism; Amino sugar and nucleotide sugar metabolism; Terpenoid backbone biosynthesis
